Prephenate biosynthesis in Methylophaga lonarensis MPL

Class: Metabolic intermediate biosynthesis. Proteins placed by automatic annotation (unreviewed entries).

Sub-pathway: prephenate from chorismate
Step 1 of 1: chorismate mutase (EC 5.4.99.5); prephenate dehydratase (EC 4.2.1.51). Genes: MPL1_09040 (M7PQG9)
  chorismate = prephenate [RHEA:13897]
  prephenate + H(+) = 3-phenylpyruvate + CO2 + H2O [RHEA:21648]
